Organism: Medicago truncatula
Source: MapMan bin assignment (PLAZA 5.0)

Transferase (3):
Medtr0012s0090 Medtr3g045150 Medtr8g446850

Alpha-1,3-glucosyltransferase (1):
Medtr5g077540

Alpha-1,2 glucosyltransferase (1):
Medtr7g060680

Flippase (1):
Medtr4g036550

ALG13-ALG14 transferase heterodimer (4):
Medtr6g452950, Medtr2g103770, Medtr3g115100, Medtr3g096610

Beta-1,4-mannosyl-transferase (1):
Medtr2g069330

Alpha-1,3/1,6-mannosyltransferase (1):
Medtr1g104880

Alpha-1,2-mannosyltransferase (1):
Medtr8g027750

Alpha-1,6 mannosyltransferase (1):
Medtr8g007345

Alpha-1,3-mannosyltransferase (1):
Medtr7g108620

Alpha-1,2-mannosyltransferase (1):
Medtr2g076680

Alpha-1,3-glucosyltransferase (1):
Medtr6g017315

MapMan bin: Protein modification > glycosylation > N-linked glycosylation > dolichol-phosphate-linked oligosaccharide precursor assembly
Identifier: 18.1.1.4
Parent bin: Protein modification > glycosylation > N-linked glycosylation
Child terms with annotated genes: Protein modification > glycosylation > N-linked glycosylation > dolichol-phosphate-linked oligosaccharide precursor assembly > UDP-N-acetylglucosamine-phosphate transferase (ALG7) (3); Protein modification > glycosylation > N-linked glycosylation > dolichol-phosphate-linked oligosaccharide precursor assembly > alpha-1,3-glucosyltransferase (ALG8) (1); Protein modification > glycosylation > N-linked glycosylation > dolichol-phosphate-linked oligosaccharide precursor assembly > alpha-1,2 glucosyltransferase (ALG10) (1); Protein modification > glycosylation > N-linked glycosylation > dolichol-phosphate-linked oligosaccharide precursor assembly > flippase (RFT1) (1); Protein modification > glycosylation > N-linked glycosylation > dolichol-phosphate-linked oligosaccharide precursor assembly > ALG13-ALG14 UDP-N-acetylglucosamine transferase heterodimer (4); Protein modification > glycosylation > N-linked glycosylation > dolichol-phosphate-linked oligosaccharide precursor assembly > beta-1,4-mannosyl-transferase (ALG1) (1); Protein modification > glycosylation > N-linked glycosylation > dolichol-phosphate-linked oligosaccharide precursor assembly > alpha-1,3/1,6-mannosyltransferase (ALG2) (1); Protein modification > glycosylation > N-linked glycosylation > dolichol-phosphate-linked oligosaccharide precursor assembly > alpha-1,2-mannosyltransferase (ALG11) (1); Protein modification > glycosylation > N-linked glycosylation > dolichol-phosphate-linked oligosaccharide precursor assembly > alpha-1,6 mannosyltransferase (ALG12) (1); Protein modification > glycosylation > N-linked glycosylation > dolichol-phosphate-linked oligosaccharide precursor assembly > alpha-1,3-mannosyltransferase (ALG3) (1); Protein modification > glycosylation > N-linked glycosylation > dolichol-phosphate-linked oligosaccharide precursor assembly > alpha-1,2-mannosyltransferase (ALG9) (1); Protein modification > glycosylation > N-linked glycosylation > dolichol-phosphate-linked oligosaccharide precursor assembly > alpha-1,3-glucosyltransferase (ALG6) (1)
